A KEGG organism pathway
Organism: Thioalkalivibrio sp. K90mix (Prokaryotes > Bacteria > other Gammaproteobacteria > Thioalkalivibrio)
Genes are placed on KEGG's reference pathway by orthology. The organism may not use every step.

## Reactions
- 3-Chloro-2-methyldienelactone => 3-Chloro-2-methylmaleylacetate. 3-Chloro-2-methyldienelactone + H2O <=> 3-Chloro-2-methylmaleylacetate (R09220, EC 3.1.1.45). Catalysed by carboxymethylenebutenolidase: TK90_0053.
- 2-Chloro-5-methyl-cis-dienelactone => 2-Chloro-5-methylmaleylacetate. 2-Chloro-5-methyl-cis-dienelactone + H2O <=> 2-Chloro-5-methylmaleylacetate (R09222, EC 3.1.1.45). Catalysed by carboxymethylenebutenolidase: TK90_0053.

Name of this pathway: Toluene degradation - Thioalkalivibrio sp. K90mix
KEGG pathway tkm00623
Class: Metabolism > Xenobiotics biodegradation and metabolism
